Organism: Fervidicoccus fontis Kam940, genome GCF_000258425.1 (Crenarchaeota); 10 of 15 orthologous groups of one pathway present.

- NuoB, NADH:ubiquinone oxidoreductase 20 kD subunit (chain B) or related Fe-S oxidoreductase (COG0377; EC 7.1.1.2): FFONT_RS06725 (WP_014558486.1, 175 aa)
- NuoD, NADH:ubiquinone oxidoreductase 49 kD subunit (chain D) (COG0649; EC 7.1.1.2): FFONT_RS06735 (WP_211206231.1, 402 aa)
- NuoK, NADH:ubiquinone oxidoreductase subunit 11 or 4L (chain K) (COG0713; EC 7.1.1.2): FFONT_RS06755 (WP_158308342.1, 103 aa)
- NuoA, NADH:ubiquinone oxidoreductase subunit 3 (chain A) (COG0838; EC 7.1.1.2): FFONT_RS06720 (WP_014558485.1, 128 aa)
- NuoJ, NADH:ubiquinone oxidoreductase subunit 6 (chain J) (COG0839; EC 7.1.1.2): FFONT_RS06750 (WP_014558491.1, 174 aa)
- NuoC, NADH:ubiquinone oxidoreductase 27 kD subunit (chain C) (COG0852; EC 7.1.1.2): FFONT_RS06730 (WP_014558487.1, 138 aa)
- NuoH, NADH:ubiquinone oxidoreductase subunit 1 (chain H) (COG1005; EC 7.1.1.2): FFONT_RS06740 (WP_014558489.1, 342 aa)
- NuoN, NADH:ubiquinone oxidoreductase subunit 2 (chain N) (COG1007; EC 7.1.1.2): FFONT_RS06770 (WP_014558495.1, 480 aa)
- NuoL, Membrane H+-translocase/NADH:ubiquinone oxidoreductase subunit 5 (chain L)/Multisubunit Na+/H+ antiporter, MnhA subunit (COG1009; EC 7.1.1.2): FFONT_RS06395 (WP_014558420.1, 476 aa), FFONT_RS06765 (WP_014558494.1, 665 aa)
- NuoI, Formate hydrogenlyase subunit 6/NADH:ubiquinone oxidoreductase 23 kD subunit (chain I) (COG1143; EC 7.1.1.2): FFONT_RS06405 (WP_014558422.1, 179 aa), FFONT_RS06745 (WP_014558490.1, 169 aa)
Not found in this genome: NuoM (COG1008), NuoG (COG1034), NuoF (COG1894), NuoE (COG1905), NDUFA12 (COG3761)

Pathway or system: NADH dehydrogenase.
